Menaquinone biosynthesis in Leptospira weilii str. UI 13098

Class: Quinol/quinone metabolism. Proteins placed by automatic annotation (unreviewed entries).

Sub-pathway: menaquinol from 1,4-dihydroxy-2-naphthoate
Step 2 of 2: demethylmenaquinone methyltransferase (EC 2.1.1.163). Genes: menG (LEP1GSC108_3910, M6Q113)
  a 2-demethylmenaquinol + S-adenosyl-L-methionine = a menaquinol + S-adenosyl-L-homocysteine + H(+) [RHEA:42640]

Not placed at a step:
Member: cyclic dehypoxanthinyl futalosine synthase (EC 1.21.98.1). Genes: mqnC (LEP1GSC108_3490, M6Q770)
  dehypoxanthine futalosine + S-adenosyl-L-methionine = cyclic dehypoxanthinylfutalosinate + 5'-deoxyadenosine + L-methionine + H(+) [RHEA:33083]
Member: 5,8-dihydroxy-2-naphthoate synthase (EC 4.1.99.29). Genes: mqnD (LEP1GSC108_4036, M6Q7F2)
  cyclic dehypoxanthinylfutalosinate = 1,4-dihydroxy-6-naphthoate + dihydroxyacetone [RHEA:33087]
Member: chorismate dehydratase (EC 4.2.1.151). Genes: mqnA (LEP1GSC108_4800, M6Q3G6)
  chorismate = 3-[(1-carboxyvinyl)-oxy]benzoate + H2O [RHEA:40051]
